S-adenosyl-L-methionine biosynthesis in Nitrosopumilus zosterae

Class: Amino-acid biosynthesis. Proteins placed by automatic annotation (unreviewed entries).

Other members. Genes: metK (NZNM25_20100, A0A2S2KUB0)
